NAD(+) biosynthesis in Xylanimonas cellulosilytica DSM 15894

Class: Cofactor biosynthesis. Proteins placed by automatic annotation (unreviewed entries).

Sub-pathway: iminoaspartate from L-aspartate (oxidase route)
Step 1 of 1: L-aspartate oxidase (EC 1.4.3.16). Genes: Xcel_0349 (D1BVB7)
  L-aspartate + O2 = iminosuccinate + H2O2 [RHEA:25876]

Sub-pathway: nicotinate D-ribonucleotide from nicotinate
Step 1 of 1: nicotinate phosphoribosyltransferase (EC 6.3.4.21). Genes: Xcel_1052 (D1BZ08)
  5-phospho-alpha-D-ribose 1-diphosphate + nicotinate + ATP + H2O = nicotinate beta-D-ribonucleotide + ADP + phosphate + diphosphate [RHEA:36163]

Sub-pathway: quinolinate from iminoaspartate
Step 1 of 1: quinolinate synthase (EC 2.5.1.72). Genes: nadA (Xcel_0350, D1BVB8)
  iminosuccinate + dihydroxyacetone phosphate = quinolinate + phosphate + 2 H2O + H(+) [RHEA:25888]

Sub-pathway: nicotinate D-ribonucleotide from quinolinate
Step 1 of 1: nicotinate-nucleotide diphosphorylase (carboxylating) (EC 2.4.2.19). Genes: Xcel_0348 (D1BVB6)
  nicotinate beta-D-ribonucleotide + CO2 + diphosphate = quinolinate + 5-phospho-alpha-D-ribose 1-diphosphate + 2 H(+) [RHEA:12733]

Sub-pathway: deamido-NAD(+) from nicotinate D-ribonucleotide
Step 1 of 1: nicotinate-nucleotide adenylyltransferase (EC 2.7.7.18). Genes: nadD (Xcel_2252, D1BV31)
  nicotinate beta-D-ribonucleotide + ATP + H(+) = deamido-NAD(+) + diphosphate [RHEA:22860]

Sub-pathway: NAD(+) from deamido-NAD(+) (L-Gln route)
Step 1 of 1: NAD(+) synthase (glutamine-hydrolyzing) (EC 6.3.5.1). Genes: nadE (Xcel_3271, D1BRK5)
  deamido-NAD(+) + L-glutamine + ATP + H2O = L-glutamate + AMP + diphosphate + NAD(+) + H(+) [RHEA:24384]
